Arginine and proline metabolism in Nitrincola lacisaponensis 4CA
Subsystem of EMBL GEMs Nitrincola lacisaponensis 4CA, a genome-scale metabolic model of Nitrincola lacisaponensis 4CA. It holds 26 reactions and 25 genes.
The model file names no subsystems; reactions are grouped by the subsystem or pathway that their identifiers have in BiGG, VMH, KEGG or MetaCyc, so a group may be only a fragment of its pathway.

- 4-Aminobutanoate + 2-Oxoglutarate -> L-Glutamate + Succinic semialdehyde in the cytosol. 4-aminobutyrate transaminase (EC 2.6.1.19), encoded by WP_036542934.1 or WP_036545014.1.
- Acetyl-CoA + L-Glutamate -> N-Acetyl-L-glutamate + Coenzyme A + H+ in the cytosol. N-acetylglutamate synthase (EC 2.3.1.1), encoded by WP_036543802.1 or WP_036544026.1.
- N-Acetyl-L-glutamate + ATP -> N-Acetyl-L-glutamyl 5-phosphate + ADP in the cytosol. Acetylglutamate kinase (EC 2.7.2.8), encoded by WP_036549020.1.
- N-Acetyl-L-glutamate 5-semialdehyde + Nicotinamide adenine dinucleotide phosphate + Phosphate <-> N-Acetyl-L-glutamyl 5-phosphate + H+ + Nicotinamide adenine dinucleotide phosphate - reduced in the cytosol. N-acetyl-g-glutamyl-phosphate reductase (EC 1.2.1.38), encoded by WP_036549404.1.
- N2-Acetyl-L-ornithine + 2-Oxoglutarate <-> N-Acetyl-L-glutamate 5-semialdehyde + L-Glutamate in the cytosol. Acetylornithine transaminase (EC 2.6.1.11), encoded by WP_036545014.1.
- ATP + L-Glutamate -> ADP + L-Glutamate 5-phosphate in the cytosol. Glutamate 5-kinase (EC 2.7.2.11), encoded by WP_036546685.1.
- L-Glutamate 5-phosphate + H+ + Nicotinamide adenine dinucleotide phosphate - reduced -> L-Glutamate 5-semialdehyde + Nicotinamide adenine dinucleotide phosphate + Phosphate in the cytosol. Glutamate-5-semialdehyde dehydrogenase (EC 1.2.1.41), encoded by WP_036544442.1.
- L-Glutamate 5-semialdehyde -> 1-Pyrroline-5-carboxylate + H+ + H2O in the cytosol. L-glutamate 5-semialdehyde dehydratase (spontaneous), spontaneous (no gene).
- 1-Pyrroline-5-carboxylate + 2 H2O + Nicotinamide adenine dinucleotide -> L-Glutamate + H+ + Nicotinamide adenine dinucleotide - reduced in the cytosol. 1-pyrroline-5-carboxylate dehydrogenase (EC 1.5.1.12), encoded by WP_036546577.1.
- 1-Pyrroline-5-carboxylate + 2 H+ + Nicotinamide adenine dinucleotide phosphate - reduced -> Nicotinamide adenine dinucleotide phosphate + L-Proline in the cytosol. Pyrroline-5-carboxylate reductase (EC 1.5.1.2), encoded by WP_036546807.1.
- Flavin adenine dinucleotide oxidized + L-Proline -> 1-Pyrroline-5-carboxylate + Flavin adenine dinucleotide reduced + H+ in the cytosol. Proline dehydrogenase (EC 1.5.99.8), encoded by WP_036546577.1.
- H2O + Nicotinamide adenine dinucleotide + Succinic semialdehyde -> 2 H+ + Nicotinamide adenine dinucleotide - reduced + Succinate in the cytosol. Succinate-semialdehyde dehydrogenase (NAD) (EC 1.2.1.24), encoded by WP_036542938.1 or WP_036544484.1.
- H2O + Nicotinamide adenine dinucleotide phosphate + Succinic semialdehyde -> 2 H+ + Nicotinamide adenine dinucleotide phosphate - reduced + Succinate in the cytosol. Succinate-semialdehyde dehydrogenase (NADP) (EC 1.2.1.79), encoded by WP_036542938.1 or WP_036544484.1.
- N2-Acetyl-L-ornithine + H2O -> Acetate + Ornithine in the cytosol. Acetylornithine deacetylase (EC 3.5.1.16), no gene assigned.
- Carbamoyl phosphate + Ornithine <-> L-Citrulline + H+ + Phosphate in the cytosol. Ornithine carbamoyltransferase (EC 2.1.3.3), encoded by WP_036545607.1.
- L-Aspartate + ATP + L-Citrulline -> AMP + N(omega)-(L-Arginino)succinate + H+ + Diphosphate in the cytosol. Argininosuccinate synthase (EC 6.3.4.5), encoded by WP_036545022.1.
- N(omega)-(L-Arginino)succinate <-> L-Arginine + Fumarate in the cytosol. Argininosuccinate lyase (EC 4.3.2.1), encoded by WP_036543367.1.
- L-Arginine + H+ -> Agmatine + CO2 in the cytosol. Arginine decarboxylase (EC 4.1.1.19), encoded by WP_036543888.1 or WP_036547914.1.
- Ornithine -> Ammonium + L-Proline in the cytosol. Ornithine cyclodeaminase (EC 4.3.1.12), encoded by WP_036546809.1.
- 2-Oxoglutarate + Ornithine -> L-Glutamate + L-Glutamate 5-semialdehyde in the cytosol. Ornithine transaminase (EC 2.6.1.13), encoded by WP_036545014.1.
- S-Adenosyl-L-methionine + H+ -> S-Adenosylmethioninamine + CO2 in the cytosol. Adenosylmethionine decarboxylase (EC 4.1.1.50), encoded by WP_084154554.1.
- S-Adenosylmethioninamine + Putrescine -> 5-Methylthioadenosine + H+ + Spermidine in the cytosol. Spermidine synthase (EC 2.5.1.16), encoded by WP_036549928.1.
- 5-Methylthioadenosine + H2O -> 5-Methylthio-D-ribose + Adenine in the cytosol. Methylthioadenosine nucleosidase (EC 3.2.2.9), encoded by WP_051632670.1.
- H2O + L-Prolinylglycine -> Glycine + L-Proline in the cytosol. Aminopeptidase (pro-gly), encoded by WP_036544764.1 or WP_036547944.1.
- L-Arginine + H+ -> Agmatine + CO2 in the periplasm. Arginine decarboxylase (EC 4.1.1.19), encoded by WP_036543888.1.
- 2 ATP + L-Glutamine + H2O + Bicarbonate -> 2 ADP + Carbamoyl phosphate + L-Glutamate + 2 H+ + Phosphate in the cytosol. Carbamoyl-phosphate synthase (glutamine-hydrolysing) (EC 6.3.5.5), encoded by WP_036549499.1 or WP_084154540.1 or (WP_036549499.1 and WP_084154540.1).

Genes: WP_036542934.1, WP_036545014.1, WP_036549020.1, WP_036543802.1, WP_036544026.1, WP_084154554.1, WP_036549404.1, WP_036544764.1, WP_036547944.1, WP_036543888.1, WP_036547914.1, WP_036543367.1, WP_036545022.1, WP_036549499.1, WP_084154540.1, WP_036544442.1, WP_036546685.1, WP_051632670.1, WP_036545607.1, WP_036546809.1, WP_036546577.1, WP_036546807.1, WP_036549928.1, WP_036542938.1, WP_036544484.1